Glycolysis in Wolbachia pipientis

Class: Carbohydrate degradation. Proteins placed by automatic annotation (unreviewed entries).

Sub-pathway: D-glyceraldehyde 3-phosphate from glycerone phosphate
Step 1 of 1: triose-phosphate isomerase (EC 5.3.1.1). Genes: tpiA (BIY23_03335, A0A1E7QK13)
  D-glyceraldehyde 3-phosphate = dihydroxyacetone phosphate [RHEA:18585]

Sub-pathway: pyruvate from D-glyceraldehyde 3-phosphate
Step 2 of 5: phosphoglycerate kinase (EC 2.7.2.3). Genes: pgk (BIY23_02265, A0A1E7QK35)
  (2R)-3-phosphoglycerate + ATP = (2R)-3-phospho-glyceroyl phosphate + ADP [RHEA:14801]
Step 3 of 5: phosphoglycerate mutase (2,3-diphosphoglycerate-dependent) (EC 5.4.2.11); phosphoglycerate mutase (2,3-diphosphoglycerate-independent) (EC 5.4.2.12). Genes: gpmI (BIY23_00265, A0A1E7QKJ5)
  (2R)-2-phosphoglycerate = (2R)-3-phosphoglycerate [RHEA:15901]
Step 4 of 5: phosphopyruvate hydratase (EC 4.2.1.11). Genes: eno (BIY23_02445, A0A1E7QK11)
  (2R)-2-phosphoglycerate = phosphoenolpyruvate + H2O [RHEA:10164]
